Peroxisomal fatty acid beta-oxidation in Syncephalastrum racemosum

Class: Lipid metabolism. Proteins placed by automatic annotation (unreviewed entries).

Member: acyl-CoA oxidase (EC 1.3.3.6). Genes: BCR43DRAFT_442802 (A0A1X2H739), BCR43DRAFT_525396 (A0A1X2HAN3), BCR43DRAFT_434060 (A0A1X2HP19), BCR43DRAFT_465148 (A0A1X2HRK6), BCR43DRAFT_451413 (A0A1X2HW32), BCR43DRAFT_431574 (A0A1X2HXT1)
  a 2,3-saturated acyl-CoA + O2 = a (2E)-enoyl-CoA + H2O2 [RHEA:38959]
